Organism: Molossus molossus. Proteins placed by automatic annotation (unreviewed entries).

Sub-pathway: (S)-allantoin from urate
Step 3 of 3: 2-oxo-4-hydroxy-4-carboxy-5-ureidoimidazoline decarboxylase (EC 4.1.1.97). Genes: HJG59_019244 (A0A7J8G2G9)
  5-hydroxy-2-oxo-4-ureido-2,5-dihydro-1H-imidazole-5-carboxylate + H(+) = (S)-allantoin + CO2 [RHEA:26301]

Pathway: urate degradation (purine metabolism) in Molossus molossus.
